L-tyrosine biosynthesis in Penicillium oxalicum 114-2

Class: Amino-acid biosynthesis. Proteins placed by automatic annotation (unreviewed entries).

Sub-pathway: (4-hydroxyphenyl)pyruvate from prephenate (NADP(+) route)
Step 1 of 1: prephenate dehydrogenase (NADP(+)) (EC 1.3.1.13). Genes: PDE_03808 (S8B340)
  prephenate + NADP(+) = 3-(4-hydroxyphenyl)pyruvate + CO2 + NADPH [RHEA:21640]
